# Biotin metabolism - Lawsonia intracellularis N343
KEGG pathway lir00780
Organism: Lawsonia intracellularis N343 (Prokaryotes > Bacteria > Thermodesulfobacteriota > Lawsonia)
The steps and any description are KEGG's general ones. This genome's genes are matched to them by orthology.
Class: Metabolism > Metabolism of cofactors and vitamins

Biotin (vitamin H or vitamin B7) is the essential cofactor of biotin-dependent carboxylases, such as pyruvate carboxylase and acetyl-CoA carboxylase. Mammals cannot synthesize biotin, while in bacteria, fungi, and plants it is synthesized from pimelate thioester through different pathways. In E. coli and many organisms, pimelate thioester is derived from malonyl-ACP. The pathway starts with the methylation to malonyl-ACP methyl ester, followed by the fatty acid chain elongation cycle to form pimeloyl-ACP methyl ester, which is then demethylated to form pimeloyl-ACP. Pimeloyl-ACP is converted to biotin through the final four steps in the biotin bicyclic ring assembly, which are conserved among biotin-producing organisms. In B. subtilis, biotin is derived from pimeloyl-ACP formed by oxidative cleavage of long-chain acyl-ACPs. Some bacteria synthesize biotin from pimeloyl-CoA derived from pimelate. Biotin is covalently attached to biotin-dependent carboxylase by biotin protein ligase, also known as holocarboxylase synthase in mammals, to form an active holocarboxylase. After degradation of the biotinylated carboxylase into biocytin, it is further degraded by biotinidase to release free biotin, which is recycled in holocarboxylase synthesis. Biotin is catabolized by beta-oxidation of the valeric acid side chain or oxidation of sulfur in the heterocyclic ring.

Pimeloyl-ACP biosynthesis, BioC-BioH pathway, malonyl-ACP => pimeloyl-ACP (module M00572, complete in this genome):
1) Malonyl-[acyl-carrier protein] => Malonyl-[acp] methyl ester. S-Adenosyl-L-methionine + Malonyl-[acyl-carrier protein] <=> S-Adenosyl-L-homocysteine + Malonyl-[acp] methyl ester (R09543, EC 2.1.1.197). Catalysed by malonyl-CoA O-methyltransferase: bioC (LAW_00439).
2) Malonyl-[acp] methyl ester => 3-Ketoglutaryl-[acp] methyl ester. Malonyl-[acp] methyl ester + Malonyl-[acyl-carrier protein] <=> 3-Ketoglutaryl-[acp] methyl ester + CO2 + Acyl-carrier protein (R10115, EC 2.3.1.179). Catalysed by 3-oxoacyl-[acyl-carrier-protein] synthase II: LAW_00160.
3) 3-Ketoglutaryl-[acp] methyl ester => 3-Hydroxyglutaryl-[acp] methyl ester. 3-Ketoglutaryl-[acp] methyl ester + NADPH + H+ <=> 3-Hydroxyglutaryl-[acp] methyl ester + NADP+ (R10116, EC 1.1.1.100). Catalysed by 3-oxoacyl-[acyl-carrier protein] reductase: fabG (LAW_00162), LAW_00435.
4) 3-Hydroxyglutaryl-[acp] methyl ester => Enoylglutaryl-[acp] methyl ester. 3-Hydroxyglutaryl-[acp] methyl ester <=> Enoylglutaryl-[acp] methyl ester + H2O (R10117, EC 4.2.1.59). Catalysed by 3-hydroxyacyl-[acyl-carrier-protein] dehydratase: fabZ (LAW_01058).
5) Enoylglutaryl-[acp] methyl ester => Glutaryl-[acp] methyl ester. Enoylglutaryl-[acp] methyl ester + NADPH + H+ <=> Glutaryl-[acp] methyl ester + NADP+ (R10118, EC 1.3.1.10). Catalysed by enoyl-[acyl-carrier protein] reductase I: fabI (LAW_00363).
6) Glutaryl-[acp] methyl ester => 3-Ketopimeloyl-[acp] methyl ester. Glutaryl-[acp] methyl ester + Malonyl-[acyl-carrier protein] <=> 3-Ketopimeloyl-[acp] methyl ester + CO2 + Acyl-carrier protein (R10119, EC 2.3.1.179). Catalysed by 3-oxoacyl-[acyl-carrier-protein] synthase II: LAW_00160.
7) 3-Ketopimeloyl-[acp] methyl ester => 3-Hydroxypimeloyl-[acp] methyl ester. 3-Ketopimeloyl-[acp] methyl ester + NADPH + H+ <=> 3-Hydroxypimeloyl-[acp] methyl ester + NADP+ (R10120, EC 1.1.1.100). Catalysed by 3-oxoacyl-[acyl-carrier protein] reductase: fabG, LAW_00435.
8) 3-Hydroxypimeloyl-[acp] methyl ester => Enoylpimeloyl-[acp] methyl ester. 3-Hydroxypimeloyl-[acp] methyl ester <=> Enoylpimeloyl-[acp] methyl ester + H2O (R10121, EC 4.2.1.59). Catalysed by 3-hydroxyacyl-[acyl-carrier-protein] dehydratase: fabZ.
9) Enoylpimeloyl-[acp] methyl ester => Pimeloyl-[acyl-carrier protein] methyl ester. Enoylpimeloyl-[acp] methyl ester + NADPH + H+ <=> Pimeloyl-[acyl-carrier protein] methyl ester + NADP+ (R10122, EC 1.3.1.10). Catalysed by enoyl-[acyl-carrier protein] reductase I: fabI.
10) Pimeloyl-[acyl-carrier protein] methyl ester => Pimeloyl-[acyl-carrier protein]. Pimeloyl-[acyl-carrier protein] methyl ester + H2O <=> Pimeloyl-[acyl-carrier protein] + Methanol (R09725, EC 3.1.1.85). Catalysed by pimeloyl-[acyl-carrier protein] methyl ester esterase: LAW_00438.

Biotin biosynthesis, pimeloyl-ACP/CoA => biotin (module M00123, complete in this genome):
1) Pimeloyl-[acyl-carrier protein] => 8-Amino-7-oxononanoate. Pimeloyl-[acyl-carrier protein] + L-Alanine <=> 8-Amino-7-oxononanoate + Acyl-carrier protein + CO2 (R10124, EC 2.3.1.47). Catalysed by 8-amino-7-oxononanoate synthase: bioF (LAW_00437).
2) New starting compound: Pimeloyl-CoA => 8-Amino-7-oxononanoate. Pimeloyl-CoA + L-Alanine <=> 8-Amino-7-oxononanoate + CoA + CO2 (R03210, EC 2.3.1.47). Catalysed by 8-amino-7-oxononanoate synthase: bioF.
3) 8-Amino-7-oxononanoate => 7,8-Diaminononanoate. S-Adenosyl-L-methionine + 8-Amino-7-oxononanoate <=> S-Adenosyl-4-methylthio-2-oxobutanoate + 7,8-Diaminononanoate (R03231, EC 2.6.1.62). Catalysed by adenosylmethionine---8-amino-7-oxononanoate aminotransferase: bioA (LAW_00441).
4) 7,8-Diaminononanoate => Dethiobiotin. ATP + 7,8-Diaminononanoate + CO2 <=> ADP + Orthophosphate + Dethiobiotin (R03182, EC 6.3.3.3). Catalysed by dethiobiotin synthetase: bioD (LAW_00440).
5) Dethiobiotin => Biotin. Dethiobiotin + Sulfur donor + 2 S-Adenosyl-L-methionine + 2 e- + 2 H+ <=> Biotin + 2 L-Methionine + 2 5'-Deoxyadenosine (R01078, EC 2.8.1.6). Catalysed by biotin synthase: bioB (LAW_00436).

Further reactions:
- 8-Amino-7-(carboxyamino)nonanoate => Dethiobiotin. 8-Amino-7-(carboxyamino)nonanoate + ATP <=> Dethiobiotin + ADP + Orthophosphate (R12934, EC 6.3.3.3). Catalysed by dethiobiotin synthetase: bioD.
- Biotin => Biotinyl-5'-AMP. ATP + Biotin <=> Diphosphate + Biotinyl-5'-AMP (R01074, EC 6.3.4.15). Catalysed by BirA family transcriptional regulator, biotin operon repressor / biotin---[acetyl-CoA-carboxylase] ligase: LAW_00025.
- Biotinyl-5'-AMP => Holo-[carboxylase]. Biotinyl-5'-AMP + Apo-[carboxylase] <=> AMP + Holo-[carboxylase] (R05145, EC 6.3.4.15). Catalysed by BirA family transcriptional regulator, biotin operon repressor / biotin---[acetyl-CoA-carboxylase] ligase: LAW_00025.

Modules complete in this genome:
- Biotin biosynthesis, pimeloyl-ACP/CoA => biotin (M00123)
- Pimeloyl-ACP biosynthesis, BioC-BioH pathway, malonyl-ACP => pimeloyl-ACP (M00572)
